Organism: Bifidobacterium commune. Proteins placed by automatic annotation (unreviewed entries).

Member: ribonucleoside-diphosphate reductase (EC 1.17.4.1). Genes: GA0061077_1079 (A0A1C4H5G6), GA0061077_1080 (A0A1C4H5H0), GA0061077_1228 (A0A1C4H6T9)
  a 2'-deoxyribonucleoside 5'-diphosphate + [thioredoxin]-disulfide + H2O = a ribonucleoside 5'-diphosphate + [thioredoxin]-dithiol [RHEA:23252]

Pathway: DNA replication (genetic information processing) in Bifidobacterium commune.
